Cushing syndrome - Cebus imitator (Panamanian white-faced capuchin)
KEGG pathway cimi04934
Organism: Cebus imitator (Panamanian white-faced capuchin) (Eukaryotes > Animals > Mammals > Primates)
Derived from the reference map by orthology, which does not show that the pathway is active here.
Class: Human Diseases > Endocrine and metabolic disease

Interactions and regulation (reference wiring, genes placed by orthology)
CRH activates CRHR1/CRHR2.
CRHR1/CRHR2 activates GNAS/108285920 [GNAS]/108298696 [GNAS].
GNAS/108285920 [GNAS]/108298696 [GNAS] activates ADCY1 group (ADCY1, ADCY2, ADCY3, ADCY4, ADCY5, ADCY6, ADCY7, ADCY8, ADCY9).
ADCY1 group activates 3',5'-Cyclic AMP.
3',5'-Cyclic AMP activates PRKACA group (PRKACA, PRKACB, PRKACG, 108284294 [PKA], 108309036 [PKA]).
PRKACA group activates CACNA1C group (CACNA1C, CACNA1D, CACNA1F, CACNA1S).
PRKACA group activates RAP1A/RAP1B and CREB1 group (CREB1, ATF2, ATF4, CREB3L2, CREB3L3, CREB3L4, CREB3L1, CREB3, CREB5, ATF6B, 108293817 [ATF4]) by phosphorylation.
RAP1A/RAP1B activates BRAF.
BRAF activates MAP2K2/108282680 [MAP2K1] by phosphorylation.
MAP2K2/108282680 [MAP2K1] activates MAPK1/MAPK3 by phosphorylation.
MAPK1/MAPK3 activates NR4A1 by phosphorylation.
NR4A1 induces expression of POMC.
CREB1 group induces expression of POMC.
The complex of MEN1 + ASH2L group (ASH2L, RBBP5, WDR5B, WDR5, KMT2A, KMT2D) induces expression of CDKN2C, 108316267 [CDKN2B], CDKN2A and CDKN1B.
CDKN2A inhibits the complex of CCND1 + CDK4 group (CDK4, CDK6, 108304334 [CDK4], 108313247 [CDK4]).
The complex of CCND1 + CDK4 group phosphorylates RB1.
RB1 has lost its interaction with E2F1/E2F2/E2F3.
108316267 [CDKN2B] inhibits the complex of CCND1 + CDK4 group.
CDKN2C inhibits the complex of CCND1 + CDK4 group.
CDKN1B inhibits the complex of CDK2 + CCNE1/CCNE2/108301073 [CCNE].
The complex of CDK2 + CCNE1/CCNE2/108301073 [CCNE] phosphorylates RB1.
RASD1 has lost its interaction with GNAI3/GNAI1/GNAI2.
GNAI3/GNAI1/GNAI2 inhibits ADCY1 group.
Calcium cation activates CAMK2D group (CAMK2D, CAMK2B, CAMK2A, 108313439 [CAMK2], 108318509 [CAMK2]).
CAMK2D group activates RAP1A/RAP1B.
2,3,7,8-Tetrachlorodibenzodioxin binds the complex of AHR/108311144 [AHR] + AIP/AIPL1.
The complex of AHR/108311144 [AHR] + ARNT induces expression of CDKN1B.
CDKN1A inhibits the complex of CDK2 + CCNE1/CCNE2/108301073 [CCNE].
USP8 activates EGFR.
EGFR indirectly activates MAPK1/MAPK3.
POMC activates the complex of MRAP + MC2R.
AGT activates AGTR1.
AGTR1 activates GNAQ/GNA11.
GNAQ/GNA11 activates PLCB1 group (PLCB1, PLCB4, PLCB2, PLCB3).
PLCB1 group activates D-myo-Inositol 1,4,5-trisphosphate.
D-myo-Inositol 1,4,5-trisphosphate activates ITPR1/ITPR2/ITPR3.
MC2R activates GNAS/108285920 [GNAS]/108298696 [GNAS].
PRKACA group inhibits KCNK2.
PRKACA group activates NR5A1, NR4A1, SP1, PBX1 and CREB1 group.
NR5A1 induces expression of CYP11B1, CYP17A1, STAR and NCEH1.
CREB1 group induces expression of STAR, CYP11B1, CYP17A1 and NCEH1.
PBX1 induces expression of CYP11B1, CYP17A1, STAR and NCEH1.
SP1 induces expression of CYP11B1, CYP17A1, STAR and NCEH1.
NR4A1 induces expression of CYP11B1, CYP17A1, STAR and NCEH1.
Calcium cation inhibits KCNK2.
WNT2B group (WNT2B, WNT2, WNT3, WNT3A, WNT4, WNT5A, WNT5B, WNT6, WNT7A, WNT7B, WNT8A, WNT8B, WNT9B, WNT9A, WNT10A, WNT10B, WNT11, WNT16, WNT1) activates FZD7 group (FZD7, FZD1, FZD2, FZD3, FZD4, FZD8, FZD5, FZD6, FZD10, FZD9).
FZD7 group activates DVL2 group (DVL2, DVL3, DVL1, 108289056 [DVL]).
DVL2 group inhibits GSK3B.
GSK3B inhibits the complex of APC2/APC + AXIN1/AXIN2 + CTNNB1 by phosphorylation.
The complex of APC2/APC + AXIN1/AXIN2 + CTNNB1 activates TCF7 group (TCF7, TCF7L1, LEF1, 108311134 [TCF7L2]).

Genes
108297130: 3 beta-hydroxysteroid dehydrogenase/Delta 5-->4-isomerase type 1-like [K00070; EC 1.1.1.145, 5.3.3.1]
108301104: 3 beta-hydroxysteroid dehydrogenase/Delta 5-->4-isomerase type 1 isoform X1 [K00070; EC 1.1.1.145, 5.3.3.1]
WNT2B (108301213): protein Wnt-2b [K00182]
WNT2 (108308992): protein Wnt-2 [K00182]
WNT3 (108296722): proto-oncogene Wnt-3 [K00312]
WNT3A (108306898): protein Wnt-3a [K00312]
WNT4 (108296623): protein Wnt-4 [K00408]
WNT5A (108314559): protein Wnt-5a isoform X1 [K00444]
WNT5B (108315842): protein Wnt-5b [K00444]
WNT6 (108309074): protein Wnt-6 [K00445]
CYP11B1 (108291253): cytochrome P450 11B1, mitochondrial-like [K00497; EC 1.14.15.4]
CYP11A1 (108317488): cholesterol side-chain cleavage enzyme, mitochondrial isoform X1 [K00498; EC 1.14.15.6]
CYP17A1 (108306253): steroid 17-alpha-hydroxylase/17,20 lyase isoform X1 [K00512; EC 1.14.14.19, 1.14.14.32]
CYP21A2 (108299804): steroid 21-hydroxylase isoform X2 [K00513; EC 1.14.14.16]
WNT7A (108286911): protein Wnt-7a isoform X1 [K00572]
WNT7B (108304973): protein Wnt-7b isoform X2 [K00572]
WNT8A (108284297): protein Wnt-8a [K00714]
WNT8B (108306366): protein Wnt-8b [K00714]
WNT9B (108296730): protein Wnt-9b [K01064]
WNT9A (108306896): protein Wnt-9a [K01064]
WNT10A (108309075): protein Wnt-10a [K01357]
WNT10B (108316035): protein Wnt-10b [K01357]
WNT11 (108307609): protein Wnt-11 [K01384]
WNT16 (108292788): protein Wnt-16 [K01558]
FH (108306959): fumarate hydratase, mitochondrial [K01679; EC 4.2.1.2]
APC2 (108293133): adenomatous polyposis coli protein 2 [K02085]
APC (108303383): adenomatous polyposis coli protein isoform X1 [K02085]
108304334: LOW QUALITY PROTEIN: cyclin-dependent kinase 4-like [K02089; EC 2.7.11.22]
CDK4 (108309741): cyclin-dependent kinase 4 [K02089; EC 2.7.11.22]
108313247: cyclin-dependent kinase 4-like [K02089; EC 2.7.11.22]
CDK6 (108309877): cyclin-dependent kinase 6 isoform X1 [K02091; EC 2.7.11.22]
CTNNB1 (108312809): catenin beta-1 isoform X1 [K02105]
AXIN1 (108290841): axin-1 isoform X1 [K02157]
CDK2 (108296806): cyclin-dependent kinase 2 isoform X1 [K02206; EC 2.7.11.22]
FZD2 (108318308): frizzled-2 [K02235]
FZD3 (108312490): frizzled-3 isoform X1 [K02329]
108289056: LOW QUALITY PROTEIN: segment polarity protein dishevelled homolog DVL-3-like [K02353]
DVL2 (108306601): segment polarity protein dishevelled homolog DVL-2 isoform X1 [K02353]
DVL3 (108311070): segment polarity protein dishevelled homolog DVL-3 isoform X2 [K02353]
DVL1 (108313930): segment polarity protein dishevelled homolog DVL-1 isoform X1 [K02353]
FZD4 (108290723): frizzled-4 isoform X1 [K02354]
FZD8 (108309175): frizzled-8 [K02375]
FZD5 (108316712): frizzled-5 [K02375]
FZD6 (108304662): frizzled-6 [K02376]
FZD7 (108295974): frizzled-7 [K02432]
FZD1 (108309892): frizzled-1 [K02432]
TCF7 (108307147): LOW QUALITY PROTEIN: transcription factor 7 [K02620]
FZD10 (108286590): frizzled-10 [K02842]
FZD9 (108307909): frizzled-9 [K02842]
GSK3B (108292532): glycogen synthase kinase-3 beta isoform X1 [K03083; EC 2.7.11.26]
WNT1 (108316031): proto-oncogene Wnt-1 [K03209]
AGTR1 (108300862): angiotensin II receptor type 1 [K04166]
MC2R (108282479): melanocortin 2 receptor [K04200]
PRKACA (108281936): cAMP-dependent protein kinase catalytic subunit alpha isoform X1 [K04345; EC 2.7.11.11]
PRKACB (108283458): cAMP-dependent protein kinase catalytic subunit beta isoform X1 [K04345; EC 2.7.11.11]
108284294: LOW QUALITY PROTEIN: cAMP-dependent protein kinase catalytic subunit gamma-like [K04345; EC 2.7.11.11]
108309036: LOW QUALITY PROTEIN: cAMP-dependent protein kinase catalytic subunit gamma-like [K04345; EC 2.7.11.11]
PRKACG (108314512): LOW QUALITY PROTEIN: cAMP-dependent protein kinase catalytic subunit gamma [K04345; EC 2.7.11.11]
RAP1A (108301226): ras-related protein Rap-1A [K04353]
EGFR (108294535): epidermal growth factor receptor isoform X1 [K04361; EC 2.7.10.1]
BRAF (108283419): serine/threonine-protein kinase B-raf isoform X1 [K04365; EC 2.7.11.1]
108282680: dual specificity mitogen-activated protein kinase kinase 1-like [K04368; EC 2.7.12.2]
MAP2K2 (108288453): dual specificity mitogen-activated protein kinase kinase 2 [K04369; EC 2.7.12.2]
MAPK1 (108296197): mitogen-activated protein kinase 1 [K04371; EC 2.7.11.24]
MAPK3 (108296669): mitogen-activated protein kinase 3 [K04371; EC 2.7.11.24]
108293817: cyclic AMP-dependent transcription factor ATF-4 [K04374]
ATF4 (108315292): cyclic AMP-dependent transcription factor ATF-4 [K04374]
AXIN2 (108281649): axin-2 isoform X1 [K04385]
ATF2 (108311016): cyclic AMP-dependent transcription factor ATF-2 isoform X1 [K04450]
NR4A1 (108316108): nuclear receptor subfamily 4 group A member 1 isoform X2 [K04465]
TCF7L1 (108295686): transcription factor 7-like 1 [K04490]
108311134: transcription factor 7-like 2 isoform X1 [K04491]
LEF1 (108289579): lymphoid enhancer-binding factor 1 [K04492]
CCND1 (108294139): G1/S-specific cyclin-D1 [K04503]
CAMK2D (108290441): calcium/calmodulin-dependent protein kinase type II subunit delta isoform X1 [K04515; EC 2.7.11.17]
CAMK2B (108293811): calcium/calmodulin-dependent protein kinase type II subunit beta isoform X1 [K04515; EC 2.7.11.17]
CAMK2A (108306397): calcium/calmodulin-dependent protein kinase type II subunit alpha isoform X1 [K04515; EC 2.7.11.17]
108313439: calcium/calmodulin-dependent protein kinase type II subunit delta-like [K04515; EC 2.7.11.17]
108318509: calcium/calmodulin-dependent protein kinase type II subunit gamma isoform X1 [K04515; EC 2.7.11.17]
CRHR1 (108318307): corticotropin releasing hormone receptor 1 [K04578]
CRHR2 (108303316): corticotropin releasing hormone receptor 2 [K04579]
GNAI3 (108283117): guanine nucleotide-binding protein G(i) subunit alpha [K04630]
GNAI1 (108300346): guanine nucleotide-binding protein G(i) subunit alpha-1 isoform X1 [K04630]
GNAI2 (108304747): guanine nucleotide-binding protein G(i) subunit alpha-2 [K04630]
GNAS (108285919): guanine nucleotide-binding protein G(s) subunit alpha isoform X5 [K04632]
108285920: neuroendocrine secretory protein 55 [K04632]
108298696: LOW QUALITY PROTEIN: guanine nucleotide-binding protein G(s) subunit alpha-like [K04632]
GNAQ (108314366): guanine nucleotide-binding protein G(q) subunit alpha [K04634]
GNA11 (108288490): guanine nucleotide-binding protein subunit alpha-11 isoform X1 [K04635]
SP1 (108284876): transcription factor Sp1 [K04684]
108316267: cyclin-dependent kinase inhibitor 2B [K04685]
CACNA1C (108315880): voltage-dependent calcium channel L type alpha-1C [K04850]
CACNA1D (108281194): voltage-dependent calcium channel L type alpha-1D [K04851]
CACNA1F (108293049): voltage-dependent calcium channel L type alpha-1F [K04853]
CACNA1G (108312309): voltage-dependent calcium channel T type alpha-1G [K04854]
CACNA1H (108290895): voltage-dependent calcium channel T type alpha-1H [K04855]
CACNA1I (108315291): voltage-dependent calcium channel T type alpha-1I [K04856]
CACNA1S (108283204): voltage-dependent calcium channel L type alpha-1S [K04857]
KCNA4 (108316946): potassium voltage-gated channel Shaker-related subfamily A member 4 [K04877]
KCNK2 (108289699): potassium channel subfamily K member 2 [K04913]
KCNK3 (108315900): potassium channel subfamily K member 3 [K04914]
ITPR1 (108292033): inositol 1,4,5-trisphosphate receptor type 1 isoform X1 [K04958]
ITPR2 (108288162): inositol 1,4,5-trisphosphate receptor type 2 isoform X1 [K04959]
ITPR3 (108300031): inositol 1,4,5-trisphosphate receptor type 3 isoform X3 [K04960]
POMC (108303268): pro-opiomelanocortin [K05228]
CRH (108317191): corticoliberin [K05256]
PLCB1 (108300913): 1-phosphatidylinositol 4,5-bisphosphate phosphodiesterase beta-1 isoform X1 [K05858; EC 3.1.4.11]
PLCB4 (108300966): 1-phosphatidylinositol 4,5-bisphosphate phosphodiesterase beta-4 isoform X2 [K05858; EC 3.1.4.11]
PLCB2 (108306142): 1-phosphatidylinositol 4,5-bisphosphate phosphodiesterase beta-2 isoform X1 [K05858; EC 3.1.4.11]
PLCB3 (108310295): 1-phosphatidylinositol 4,5-bisphosphate phosphodiesterase beta-3 isoform X1 [K05858; EC 3.1.4.11]
CREB1 (108316708): cyclic AMP-responsive element-binding protein 1 isoform X1 [K05870]
RB1 (108309540): retinoblastoma-associated protein isoform X1 [K06618]
E2F3 (108314944): transcription factor E2F3 isoform X3 [K06620]
CDKN2A (108316279): cyclin-dependent kinase inhibitor 2A isoform X2 [K06621]
CDKN2C (108318024): cyclin-dependent kinase 4 inhibitor C [K06622]
CDKN1B (108304025): cyclin-dependent kinase inhibitor 1B [K06624]
CDKN1A (108299987): cyclin-dependent kinase inhibitor 1 [K06625]
CCNE1 (108283527): G1/S-specific cyclin-E1 isoform X1 [K06626]
108301073: G1/S-specific cyclin-E1-like [K06626]
CCNE2 (108310921): G1/S-specific cyclin-E2 [K06626]
RAP1B (108300232): ras-related protein Rap-1b [K07836]
RASD1 (108293493): RAS, dexamethasone-induced Ras-related protein 1 [K07843]
ADCY1 (108301433): adenylate cyclase type 1 [K08041; EC 4.6.1.1]
ADCY2 (108281387): adenylate cyclase type 2 [K08042; EC 4.6.1.1]
ADCY3 (108303190): adenylate cyclase type 3 isoform X1 [K08043; EC 4.6.1.1]
ADCY4 (108297937): adenylate cyclase type 4 isoform X2 [K08044; EC 4.6.1.1]
ADCY5 (108288965): adenylate cyclase type 5 isoform X1 [K08045; EC 4.6.1.1]
ADCY6 (108316024): LOW QUALITY PROTEIN: adenylate cyclase type 6 [K08046; EC 4.6.1.1]
ADCY7 (108305477): adenylate cyclase type 7 [K08047; EC 4.6.1.1]
ADCY8 (108283815): adenylate cyclase type 8 isoform X1 [K08048; EC 4.6.1.1]
ADCY9 (108286553): adenylate cyclase type 9 isoform X1 [K08049; EC 4.6.1.1]
NR5A1 (108317702): steroidogenic factor 1 [K08560]
CREB5 (108303281): cyclic AMP-responsive element-binding protein 5 isoform X2 [K09047]
CREB3L2 (108286451): cyclic AMP-responsive element-binding protein 3-like protein 2 isoform X1 [K09048]
CREB3L3 (108288452): cyclic AMP-responsive element-binding protein 3-like protein 3 isoform X1 [K09048]
CREB3L4 (108292437): cyclic AMP-responsive element-binding protein 3-like protein 4 [K09048]
CREB3L1 (108304874): cyclic AMP-responsive element-binding protein 3-like protein 1 [K09048]
CREB3 (108314253): cyclic AMP-responsive element-binding protein 3 isoform X1 [K09048]
ATF6B (108299802): cyclic AMP-dependent transcription factor ATF-6 beta isoform X1 [K09049]
AHR (108303157): aryl hydrocarbon receptor [K09093]
108311144: aryl hydrocarbon receptor [K09093]
ARNT (108316464): aryl hydrocarbon receptor nuclear translocator isoform X1 [K09097]
KMT2A (108300601): histone-lysine N-methyltransferase 2A isoform X1 [K09186; EC 2.1.1.354]
KMT2D (108316029): histone-lysine N-methyltransferase 2D isoform X1 [K09187; EC 2.1.1.354]
PBX1 (108308288): pre-B-cell leukemia transcription factor 1 isoform X1 [K09355]
E2F2 (108308638): transcription factor E2F2 [K09389]
AGT (108302783): angiotensinogen isoform X1 [K09821]
USP8 (108295588): ubiquitin carboxyl-terminal hydrolase 8 [K11839; EC 3.4.19.12]
LDLR (108282022): low-density lipoprotein receptor [K12473]
PDE11A (108307328): dual 3',5'-cyclic-AMP and -GMP phosphodiesterase 11A [K13298; EC 3.1.4.17, 3.1.4.35]
SCARB1 (108315210): scavenger receptor class B member 1 isoform X1 [K13885]
NCEH1 (108305299): neutral cholesterol ester hydrolase 1 [K14349; EC 3.1.1.-]
RBBP5 (108301955): retinoblastoma-binding protein 5 [K14961]
WDR5B (108288950): WD repeat-containing protein 5B [K14963]
WDR5 (108292294): WD repeat-containing protein 5 [K14963]
ASH2L (108309895): set1/Ash2 histone methyltransferase complex subunit ASH2 isoform X2 [K14964]
MEN1 (108310275): menin isoform X1 [K14970]
ORAI1 (108315139): calcium release-activated calcium channel protein 1 [K16056]
STAR (108309909): steroidogenic acute regulatory protein, mitochondrial [K16931]
E2F1 (108292968): transcription factor E2F1 [K17454]
AIP (108310348): AH receptor-interacting protein [K17767]
AIPL1 (108311451): AH receptor-interacting protein [K17767]
PDE8A (108285260): high affinity cAMP-specific and IBMX-insensitive 3',5'-cyclic phosphodiesterase 8A isoform X1 [K18437; EC 3.1.4.53]
PDE8B (108303746): high affinity cAMP-specific and IBMX-insensitive 3',5'-cyclic phosphodiesterase 8B isoform X1 [K18437; EC 3.1.4.53]
MRAP (108302490): melanocortin-2 receptor accessory protein [K22398]
ARMC5 (108293892): armadillo repeat-containing protein 5 [K22499]
